Pathway: Protein processing in endoplasmic reticulum - Sclerotinia sclerotiorum
KEGG pathway ssl04141
Organism: Sclerotinia sclerotiorum (Eukaryotes > Fungi > Ascomycetes > Leotiomycetes)
Projected from a reference pathway through KEGG orthologs, so not all of it need apply to this organism.
Class: Genetic Information Processing > Folding, sorting and degradation

The endoplasmic reticulum (ER) is a subcellular organelle where proteins are folded with the help of lumenal chaperones. Newly synthesized peptides enter the ER via the sec61 pore and are glycosylated. Correctly folded proteins are packaged into transport vesicles that shuttle them to the Golgi complex. Misfolded proteins are retained within the ER lumen in complex with molecular chaperones. Proteins that are terminally misfolded bind to BiP and are directed toward degradation through the proteasome in a process called ER-associated degradation (ERAD). Accumulation of misfolded proteins in the ER causes ER stress and activates a signaling pathway called the unfolded protein response (UPR). In certain severe situations, however, the protective mechanisms activated by the UPR are not sufficient to restore normal ER function and cells die by apoptosis.

## Genes
SS1G_00627: protein transport protein SEC61 alpha subunit [K10956]
SS1G_05902: hypothetical protein [K09481]
SS1G_13172: hypothetical protein [K07342]
SS1G_01331: hypothetical protein [K12275]
SS1G_12549: hypothetical protein [K09540]
SS1G_01274: hypothetical protein [K12666]
SS1G_04719: hypothetical protein [K12667]
SS1G_04416: hypothetical protein [K12668]
SS1G_10582: hypothetical protein [K12669]
SS1G_03308: hypothetical protein [K12670]
SS1G_13465: predicted protein [K00730]
SS1G_01854: hypothetical protein [K07151; EC 2.4.99.18]
SS1G_08744: hypothetical protein [K01228; EC 3.2.1.106]
SS1G_01707: hypothetical protein [K14001]
SS1G_10087: hypothetical protein [K09486]
SS1G_02266: hypothetical protein [K09490; EC 5.6.1.10]
SS1G_10981: hypothetical protein [K09523]

## Compounds on the reference map, across all species
Calcium cation; (Glc)3 (GlcNAc)2 (Man)9 (Asn)1; (Glc)1 (GlcNAc)2 (Man)9 (Asn)1; (GlcNAc)2 (Man)9 (Asn)1; (GlcNAc)2 (Man)5 (Asn)1; (GlcNAc)2 (Man)8 (Asn)1

## Related pathways
N-Glycan biosynthesis; Proteasome; Protein export
